# Lipid metabolism > glycerolipid biosynthesis > phosphatidylethanolamine > lyso-phosphatidylethanolamine acyltransferase (LPEAT)

Organism: Durio zibethinus
Source: MapMan bin assignment (PLAZA 5.0)

Genes assigned to this bin (4):
- Duzib133G1143
- Duzib093G0973
- Duzib041G0703
- Duzib138G0903

Identifier: 5.2.4.4
Parent bin: Lipid metabolism > glycerolipid biosynthesis > phosphatidylethanolamine
